Reactions with no subsystem in Libanicoccus massiliensis (metagenomic species pangenome msp_1227c) (part 1 of 2)
Subsystem of Gut microbiome atlas model msp_1227c, a genome-scale metabolic model of Libanicoccus massiliensis (metagenomic species pangenome msp_1227c). It holds 364 reactions.

- Phosphate + PPi -> H2O + Triphosphate in the cytosol. Triphosphate phosphohydrolase (EC 3.6.1.25, 3.6.1.1), no gene assigned.
- ADP + H+ + Triphosphate -> ATP + PPi in the cytosol. ATP:polyphosphate phosphotransferase (EC 2.7.4.1), no gene assigned.
- AMP + H+ + Triphosphate <-> ADP + PPi in the cytosol. adenylate kinase (Inorganic triphosphate) (EC 2.7.4.3), no gene assigned.
- H2O + Adenosine 3-5-bisphosphate -> Phosphate + AMP + H+ in the cytosol. Adenosine 3',5'-bisphosphate 3'(2')-phosphohydrolase (EC 3.1.3.7), no gene assigned.
- NH3 + S-Inosyl-L-homocysteine -> H2O + S-Adenosyl-homocysteine + H+ in the cytosol. S-Adenosyl-L-homocysteine aminohydrolase (EC 3.5.4.28), no gene assigned.
- 2 S-Adenosyl-L-methionine + UroporphyrinogenIII <-> 2 S-Adenosyl-homocysteine + 4 H+ + Sirohydrochlorin in the cytosol. uroporphyrinogen methyltransferase (EC 2.1.1.107), no gene assigned.
- Fe2+ + Sirohydrochlorin <-> 2 H+ + Siroheme in the cytosol. sirohydrochlorin ferrochelatase, no gene assigned.
- 54.613 H2O + 59.98 ATP + 0.001787 NAD + 4.5e-05 NADH + 0.000335 NADPH + 0.000112 NADP + 0.000168 CoA + 0.01128 NH3 + 0.000223 FAD + 0.000223 Pyridoxal phosphate + 0.000223 S-Adenosyl-L-methionine + 0.000279 Acetyl-CoA + 0.2557 L-Glutamate + 0.000223 Heme + 0.003008 Mn2+ + 0.5953 Glycine + 0.003008 Zn2+ + 0.4991 L-Alanine + 0.2091 GTP + 0.3334 L-Lysine + 0.2342 L-Aspartate + 0.000223 GSH + 0.00376 Sulfate + 0.2874 L-Arginine + 0.1298 CTP + 0.2557 L-Glutamine + 0.2097 L-Serine + 0.000223 TPP + 0.003008 Cu2+ + 0.1493 L-Methionine + 0.1401 UTP + 0.004512 Ca2+ + 0.05523 L-Tryptophan + 0.18 L-Phenylalanine + 0.134 L-Tyrosine + 3.1e-05 Malonyl-CoA + 9.8e-05 Succinyl-CoA + 0.08899 L-Cysteine + 0.000223 Tetrahydrofolate + 0.004512 Cl- + 0.4378 L-Leucine + 0.02481 dATP + 0.03327 Putrescine + 0.0921 L-Histidine + 0.000223 5-10-Methylenetetrahydrofolate + 0.2148 L-Proline + 0.2342 L-Asparagine + 0.003008 Co2+ + 0.4119 L-Valine + 0.2465 L-Threonine + 0.000223 10-Formyltetrahydrofolate + 0.000223 Chorismate + 0.000223 Riboflavin + 0.02561 dGTP + 0.007519 Mg + 0.006744 Spermidine + 0.2823 L-Isoleucine + 0.000223 5-Methyltetrahydrofolate + 0.02561 dCTP + 0.02481 TTP + 0.000223 Siroheme + 5.5e-05 Bactoprenyl diphosphate + 0.006767 Fe2+ + 0.006767 fe3 + 0.001345 two linked disacharide tripeptide murein units (uncrosslinked, middle of chain) + 0.000605 two disacharide linked murein units, tripeptide crosslinked tetrapeptide (A2pm->D-ala) (middle of chain) + 0.005381 two linked disacharide tetrapeptide murein units (uncrosslinked, middle of chain) + 0.005448 two disacharide linked murein units, tetrapeptide corsslinked tetrapeptide (A2pm->D-ala) (middle of chain) + 0.000673 three disacharide linked murein units (tetrapeptide crosslinked tetrapeptide (A2pm->D-ala) & tetrapeptide corsslinked tetrapeptide (A2pm->D-ala)) (middle of chain) -> 59.81 ADP + 58.8062 Phosphate + 0.7498 PPi + 59.81 H+ + Biomass in the cytosol. Biomass_Bacteria, no gene assigned.
- D-mannose-6-phosphate <-> D-fructose-6-phosphate in the cytosol. D-Mannose-6-phosphate ketol-isomerase (EC 5.3.1.8), no gene assigned.
- PPi + D-fructose-6-phosphate -> Phosphate + H+ + D-fructose-1,6-bisphosphate in the cytosol. Pyrophosphate:D-fructose-6-phosphate 1-phosphotransferase (EC 2.7.1.90), no gene assigned.
- CTP + D-fructose-6-phosphate -> CDP + D-fructose-1,6-bisphosphate in the cytosol. CTP:D-fructose-6-phosphate 1-phosphotransferase (EC 2.7.1.11), no gene assigned.
- Phosphoenolpyruvate + CDP -> Pyruvate + CTP in the cytosol. CTP:pyruvate O2-phosphotransferase (EC 2.7.1.40), no gene assigned.
- H2O + Cystathionine <-> NH3 + Pyruvate + Homocysteine in the cytosol. Cystathionine L-homocysteine-lyase (deaminating) (EC 4.4.1.8), no gene assigned.
- TPP + ALCTT <-> Pyruvate + 2-Hydroxyethyl-ThPP in the cytosol. 2-Acetolactate pyruvate-lyase (carboxylating) (EC 2.2.1.6), no gene assigned.
- CoA + Pyruvate + Oxidizedferredoxin -> CO2 + Acetyl-CoA + H+ + Reducedferredoxin in the cytosol. rxn05938 (EC 1.2.7.1), no gene assigned.
- Acetyl-CoA + Citrate <-> Acetate + (3S)-Citryl-CoA in the cytosol. Acetyl-CoA:citrate CoA-transferase (EC 2.8.3.10), no gene assigned.
- 14 NADPH + Acetyl-CoA + 20 H+ + 7 Malonyl-CoA -> 6 H2O + 14 NADP + 8 CoA + 7 CO2 + Palmitate in the cytosol. KAS8 (EC 2.3.1.41), no gene assigned.
- 12 NADPH + Acetyl-CoA + 17 H+ + 6 Malonyl-CoA -> 5 H2O + 12 NADP + 7 CoA + 6 CO2 + Myristic acid in the cytosol. b-ketoacyl synthetase (n-C14:0) (EC 2.3.1.41), no gene assigned.
- 16 NADPH + Acetyl-CoA + 23 H+ + 8 Malonyl-CoA -> 7 H2O + 16 NADP + 9 CoA + 8 CO2 + ocdca in the cytosol. b-ketoacyl synthetase (n-C18:0) (EC 2.3.1.41), no gene assigned.
- 15 NADPH + Acetyl-CoA + 22 H+ + 8 Malonyl-CoA -> 7 H2O + 15 NADP + 9 CoA + 8 CO2 + octadecenoate in the cytosol. b-ketoacyl synthetase (n-C18:1) (EC 2.3.1.41), no gene assigned.
- 13 NADPH + Acetyl-CoA + 19 H+ + 7 Malonyl-CoA -> 6 H2O + 13 NADP + 8 CoA + 7 CO2 + hexadecenoate in the cytosol. b-ketoacyl synthetase (n-C16:1) (EC 2.3.1.41), no gene assigned.
- H2O + 4-Coumaroyl-CoA <-> Acetyl-CoA + p-Hydroxybenzaldehyde in the cytosol. Enoyl-CoA hydratase/aldolase, no gene assigned.
- H2O + NAD + CoA + 4-Coumaroyl-CoA <-> NADH + Acetyl-CoA + H+ + 4-hydroxybenoyl-CoA in the cytosol. 4-hydroxybenzoyl-CoA formation, no gene assigned.
- Acetyl-CoA + Phosphinothricin <-> CoA + N-Acetylphinothricin in the cytosol. acetyl-CoA:phosphinothricin N-acetyltransferase (EC 2.3.1.183), no gene assigned.
- H2O + 4-hydroxybenoyl-CoA <-> CoA + H+ + 4-Hydroxybenzoate in the cytosol. 4-hydroxybenzoate formation, no gene assigned.
- NAD + 4-Hydroxy-benzylalcohol <-> NADH + H+ + p-Hydroxybenzaldehyde in the cytosol. 4-hydroxy-benzyl-alcohol dehydrogenase, no gene assigned.
- 2 L-Glutamate + Oxidizedferredoxin <-> 2-Oxoglutarate + L-Glutamine + 2 H+ + Reducedferredoxin in the cytosol. L-Glutamate:ferredoxin oxidoreductase (transaminating) (EC 1.4.7.1), no gene assigned.
- 2-Oxoglutarate + 4-Hydroxy-L-glutamate <-> L-Glutamate + 4-Hydroxy-2-oxoglutarate in the cytosol. 4-Hydroxy-L-glutamate:2-oxoglutarate aminotransferase (EC 2.6.1.23, 2.6.1.1), no gene assigned.
- ATP + L-Glutamate + 10-Formyltetrahydrofolate -> ADP + Phosphate + H+ + 10-Formyl-THF-L-glutamate in the cytosol. 10-Formyltetrahydrofolate:L-glutamate ligase (ADP-forming) (EC 6.3.2.12, 6.3.2.17), no gene assigned.
- ATP + L-Glutamate + 10-Formyl-THF-L-glutamate -> ADP + Phosphate + H+ + 10-Formyl-THF-polyglutamate in the cytosol. 10-Formyltetrahydrofolyl L-glutamate:L-glutamate gamma-ligase (EC 6.3.2.17), no gene assigned.
- L-Glutamate + H+ + L-3-Cyanoalanine -> H2O + CO2 + gamma-Glutamyl-3-aminopropiononitrile in the cytosol. (5-Glutamyl)-peptide:amino-acid 5-glutamyltransferase (EC 2.3.2.2), no gene assigned.
- H2O + R-S-Glutathione <-> L-Glutamate + R-S-Alanylglycine in the cytosol. (5-Glutamyl)-peptide:amino-acid 5-glutamyltransferase (EC 2.3.2.2), no gene assigned.
- CO2 + H+ + Succinyl-CoA + Reducedferredoxin <-> CoA + 2-Oxoglutarate + Oxidizedferredoxin in the cytosol. 2-oxoglutarate synthase (rev) (EC 1.2.7.3), no gene assigned.
- NADH + 2-Oxoglutarate + H+ -> NAD + 2-Hydroxyglutarate in the cytosol. rxn11732 (EC 1.1.1.95), no gene assigned.
- NADP + H+ + Reducedferredoxin <-> NADPH + Oxidizedferredoxin in the cytosol. Ferredoxin:NADP+ oxidoreductase (EC 1.18.1.2), no gene assigned.
- CoA + 2-Oxobutyrate + Oxidizedferredoxin <-> CO2 + H+ + Propionyl-CoA + Reducedferredoxin in the cytosol. 2-oxobutanoate:ferredoxin 2-oxidoreductase (CoA-propionylating) (EC 1.2.7.1, 1.2.7.2), no gene assigned.
- CoA + Pyruvate + FMN + H+ -> CO2 + Acetyl-CoA + FMNH2 in the cytosol. PDH2 (EC 1.2.7.1), no gene assigned.
- 5-10-Methylenetetrahydrofolate + dUMP + FMNH2 <-> FMN + Tetrahydrofolate + dTMP in the cytosol. TMDSf (EC 2.1.1.45), no gene assigned.
- NAD + Tetrahydrofolate -> NADH + 3 H+ + Folate in the cytosol. 5,6,7,8-Tetrahydrofolate:NAD+ oxidoreductase (EC 1.5.1.3), no gene assigned.
- NADP + Tetrahydrofolate -> NADPH + 3 H+ + Folate in the cytosol. 5,6,7,8-Tetrahydrofolate:NADP+ oxidoreductase (EC 1.5.1.3), no gene assigned.
- Pyruvate + dCTP <-> Phosphoenolpyruvate + dCDP in the cytosol. rxn90004 (EC 2.7.1.40), no gene assigned.
- UDP + Phosphoenolpyruvate -> Pyruvate + UTP in the cytosol. UTP:pyruvate O2-phosphotransferase (EC 2.7.1.40), no gene assigned.
- Pyruvate + TTP <-> Phosphoenolpyruvate + dTDP in the cytosol. rxn90005 (EC 2.7.1.40), no gene assigned.
- Phosphoenolpyruvate + IDP -> Pyruvate + ITP in the cytosol. ITP:pyruvate O2-phosphotransferase (EC 2.7.1.40), no gene assigned.
- ITP + D-fructose-6-phosphate -> IDP + D-fructose-1,6-bisphosphate in the cytosol. ITP:D-fructose-6-phosphate 1-phosphotransferase (EC 2.7.1.11), no gene assigned.
- AMP + ITP <-> ADP + IDP in the cytosol. adentylate kinase (ITP) (EC 2.7.4.3), no gene assigned.
- ITP + Sedoheptulose7-phosphate -> IDP + Sedoheptulose 1,7-bisphosphate in the cytosol. ITP:Sedoheptulose 7-phosphate 1-phosphotransferase (EC 2.7.1.11), no gene assigned.
- UTP + D-fructose-6-phosphate -> UDP + D-fructose-1,6-bisphosphate in the cytosol. UTP:D-fructose-6-phosphate 1-phosphotransferase (EC 2.7.1.11), no gene assigned.
- UTP + Sedoheptulose7-phosphate -> UDP + Sedoheptulose 1,7-bisphosphate in the cytosol. UTP:Sedoheptulose 7-phosphate 1-phosphotransferase (EC 2.7.1.11), no gene assigned.
- UTP + flavodoxin (reduced) <-> H2O + dUTP + flavodoxin (oxidized) in the cytosol. ribonucleoside-triphosphate reductase (UTP) (flavodoxin), no gene assigned.
- NADPH + H+ + flavodoxin (oxidized) <-> NADP + flavodoxin (reduced) in the cytosol. flavodoxin reductase (NADPH) (EC 1.18.1.2), no gene assigned.
- ATP + flavodoxin (reduced) <-> H2O + dATP + flavodoxin (oxidized) in the cytosol. ribonucleoside-triphosphate reductase (ATP) (flavodoxin), no gene assigned.
- H+ + dATP + 3-Phosphoglycerate <-> dADP + 1,3-Bisphospho-D-glycerate in the cytosol. rxn90003 (EC 2.7.2.3), no gene assigned.
- H+ + 3-Phosphoglycerate + dGTP <-> 1,3-Bisphospho-D-glycerate + dGDP in the cytosol. rxn90002 (EC 2.7.2.3), no gene assigned.
- CTP + flavodoxin (reduced) <-> H2O + dCTP + flavodoxin (oxidized) in the cytosol. ribonucleoside-triphosphate reductase (CTP) (flavodoxin), no gene assigned.
- UTP + N-Acetyl-D-glucosamine1-phosphate <-> PPi + UDP-N-acetyl-D-galactosamine in the cytosol. UDP-N-acetylglucosamine diphosphorylase (EC 2.7.7.23), no gene assigned.
- UDP-N-acetyl-D-galactosamine + D-Glucuronyl-N-acetyl-1,3-beta-D-galactosaminylproteoglycan <-> UDP + N-Acetyl-beta-D-galactosaminyl-1,4-beta-D-glucuronyl-N-acetyl-1,3- beta-D-galactosaminylproteoglycan in the cytosol. UDP-N-acetyl-D-galactosamine:D-glucuronyl-N-acetyl-1,3-beta-D- (EC 2.4.1.175), no gene assigned.
- UTP + Mevalonic acid -> UDP + 5-phosphomevalonate in the cytosol. mevalonate kinase (utp) (EC 2.7.1.36), no gene assigned.
- 2-Oxobutyrate + 2-Hydroxyethyl-ThPP -> TPP + 2-Aceto-2-hydroxybutanoate in the cytosol. (S)-2-Aceto-2-hydroxybutanoate pyruvate-lyase (carboxylating) (EC 2.2.1.6), no gene assigned.
- TPP + D-Xylulose5-phosphate <-> Glyceraldehyde3-phosphate + 2-(1,2-Dihydroxyethyl)-TPP in the cytosol. D-xylulose-5-phosphate:thiamin diphosphate (EC 2.2.1.1, 2.2.1.3), no gene assigned.
- TPP + Sedoheptulose7-phosphate <-> ribose-5-phosphate + 2-(1,2-Dihydroxyethyl)-TPP in the cytosol. D-Sedoheptulose-7-phosphate:thiamin diphosphate (EC 2.2.1.1), no gene assigned.
- CTP + Sedoheptulose7-phosphate -> CDP + Sedoheptulose 1,7-bisphosphate in the cytosol. CTP:Sedoheptulose 7-phosphate 1-phosphotransferase (EC 2.7.1.11), no gene assigned.
- CTP + 1,2-didodecanoyl-sn-glycerol 3-phosphate <-> PPi + CDP-1,2-didodecanoylglycerol in the cytosol. CDP-diacylglycerol synthetase (n-C12:0) (EC 2.7.7.41), no gene assigned.
- Glycerol-3-phosphate + CDP-1,2-didodecanoylglycerol <-> CMP + Phosphatidylglycerophosphate didodecanoyl in the cytosol. Phosphatidylglycerol synthase (n-C12:0) (EC 2.7.8.5), no gene assigned.
- H2O + Phosphatidylglycerophosphate didodecanoyl -> Phosphate + H+ + Phosphatidylglycerol didodecanoyl in the cytosol. phosphatidylglycerol phosphate phosphatase (n-C14:0) (EC 3.1.3.27), no gene assigned.
- CTP + 1,2-ditetradecanoyl-sn-glycerol 3-phosphate <-> PPi + CDP-1,2-ditetradecanoylglycerol in the cytosol. CDP-diacylglycerol synthetase (n-C14:0) (EC 2.7.7.41), no gene assigned.
- Glycerol-3-phosphate + CDP-1,2-ditetradecanoylglycerol <-> CMP + Phosphatidylglycerophosphate ditetradecanoyl in the cytosol. Phosphatidylglycerol synthase (n-C14:0) (EC 2.7.8.5), no gene assigned.
- H2O + Phosphatidylglycerophosphate ditetradecanoyl -> Phosphate + H+ + Phosphatidylglycerol ditetradecanoyl in the cytosol. phosphatidylglycerol phosphate phosphatase (n-C14:0) (EC 3.1.3.27), no gene assigned.
- CTP + 1,2-ditetradec-7-enoyl-sn-glycerol 3-phosphate <-> PPi + CDP-1,2-ditetradec-7-enoylglycerol in the cytosol. CDP-diacylglycerol synthetase (n-C14:1) (EC 2.7.7.41), no gene assigned.
- Glycerol-3-phosphate + CDP-1,2-ditetradec-7-enoylglycerol <-> CMP + Phosphatidylglycerophosphate ditetradec-7-enoyl in the cytosol. Phosphatidylglycerol synthase (n-C14:1) (EC 2.7.8.5), no gene assigned.
- H2O + Phosphatidylglycerophosphate ditetradec-7-enoyl -> Phosphate + H+ + Phosphatidylglycerol ditetradec-7-enoyl in the cytosol. phosphatidylglycerol phosphate phosphatase (n-C14:1) (EC 3.1.3.27), no gene assigned.
- CTP + 1,2-dihexadecanoyl-sn-glycerol 3-phosphate <-> PPi + CDP-1,2-dihexadecanoylglycerol in the cytosol. CDP-diacylglycerol synthetase (n-C16:0) (EC 2.7.7.41), no gene assigned.
- Glycerol-3-phosphate + CDP-1,2-dihexadecanoylglycerol -> CMP + Phosphatidylglycerophosphate dihexadecanoyl in the cytosol. Phosphatidylglycerol synthase (n-C16:0) (EC 2.7.8.5), no gene assigned.
- H2O + Phosphatidylglycerophosphate dihexadecanoyl -> Phosphate + H+ + Phosphatidylglycerol dihexadecanoyl in the cytosol. phosphatidylglycerol phosphate phosphatase (n-C16:0) (EC 3.1.3.27), no gene assigned.
- CTP + 1,2-dihexadec-9-enoyl-sn-glycerol 3-phosphate <-> PPi + CDP-1,2-dihexadec-9-enoylglycerol in the cytosol. CDP-diacylglycerol synthetase (n-C16:1) (EC 2.7.7.41), no gene assigned.
- Glycerol-3-phosphate + CDP-1,2-dihexadec-9-enoylglycerol <-> CMP + Phosphatidylglycerophosphate dihexadec-9-enoyl in the cytosol. Phosphatidylglycerol synthase (n-C16:1) (EC 2.7.8.5), no gene assigned.
- H2O + Phosphatidylglycerophosphate dihexadec-9-enoyl -> Phosphate + H+ + Phosphatidylglycerol dihexadec-9-enoyl in the cytosol. phosphatidylglycerol phosphate phosphatase (n-C16:1) (EC 3.1.3.27), no gene assigned.
- CTP + 1,2-dioctadecanoyl-sn-glycerol 3-phosphate <-> PPi + CDP-1,2-dioctadecanoylglycerol in the cytosol. CDP-diacylglycerol synthetase (n-C18:0) (EC 2.7.7.41), no gene assigned.
- Glycerol-3-phosphate + CDP-1,2-dioctadecanoylglycerol <-> CMP + Phosphatidylglycerophosphate dioctadecanoyl in the cytosol. Phosphatidylglycerol synthase (n-C18:0) (EC 2.7.8.5), no gene assigned.
- H2O + Phosphatidylglycerophosphate dioctadecanoyl -> Phosphate + H+ + Phosphatidylglycerol dioctadecanoyl in the cytosol. phosphatidylglycerol phosphate phosphatase (n-C18:0) (EC 3.1.3.27), no gene assigned.
- CTP + 1,2-dioctadec-11-enoyl-sn-glycerol 3-phosphate <-> PPi + CDP-1,2-dioctadec-11-enoylglycerol in the cytosol. CDP-diacylglycerol synthetase (n-C18:1) (EC 2.7.7.41), no gene assigned.
- Glycerol-3-phosphate + CDP-1,2-dioctadec-11-enoylglycerol <-> CMP + Phosphatidylglycerophosphate dioctadec-11-enoyl in the cytosol. Phosphatidylglycerol synthase (n-C18:1) (EC 2.7.8.5), no gene assigned.
- H2O + Phosphatidylglycerophosphate dioctadec-11-enoyl -> Phosphate + H+ + Phosphatidylglycerol dioctadec-11-enoyl in the cytosol. phosphatidylglycerol phosphate phosphatase (n-C18:1) (EC 3.1.3.27), no gene assigned.
- CTP + Mevalonic acid -> CDP + 5-phosphomevalonate in the cytosol. mevalonate kinase (ctp) (EC 2.7.1.36), no gene assigned.
- CTP + L-Cysteine + 4-phosphopantothenate -> Phosphate + H+ + CDP + (R)-4'-Phosphopantothenoyl-L-cysteine in the cytosol. phosphopantothenate-cysteine ligase (EC 6.3.2.5), no gene assigned.
- CTP + 1,2-diisoheptadecanoyl-sn-glycerol 3-phosphate <-> PPi + CDP-1,2-diisoheptadecanoylglycerol in the cytosol. isoheptadecanoyl-phosphatidate cytidylyltransferase (EC 2.7.7.41), no gene assigned.
- Glycerol-3-phosphate + CDP-1,2-diisoheptadecanoylglycerol -> CMP + Diisoheptadecanoylphosphatidylglycerophosphate in the cytosol. isoheptadecanoyl-CDPdiacylglycerol:sn-glycerol-3-phosphate 3-phosphatidyltransferase (EC 2.7.8.5), no gene assigned.
- H2O + Diisoheptadecanoylphosphatidylglycerophosphate -> Phosphate + H+ + Diisoheptadecanoylphosphatidylglycerol in the cytosol. isoheptadecanoyl-Phosphatidylglycerophosphate phosphohydrolase (EC 3.1.3.27), no gene assigned.
- CTP + 1,2-dianteisoheptadecanoyl-sn-glycerol 3-phosphate <-> PPi + CDP-1,2-dianteisoheptadecanoylglycerol in the cytosol. anteisoheptadecanoyl-phosphatidate cytidylyltransferase (EC 2.7.7.41), no gene assigned.
- Glycerol-3-phosphate + CDP-1,2-dianteisoheptadecanoylglycerol -> CMP + Dianteisoheptadecanoylphosphatidylglycerophosphate in the cytosol. anteisoheptadecanoyl-CDPdiacylglycerol:sn-glycerol-3-phosphate 3-phosphatidyltransferase (EC 2.7.8.5), no gene assigned.
- H2O + Dianteisoheptadecanoylphosphatidylglycerophosphate -> Phosphate + H+ + Dianteisoheptadecanoylphosphatidylglycerol in the cytosol. anteisoheptadecanoyl-Phosphatidylglycerophosphate phosphohydrolase (EC 3.1.3.27), no gene assigned.
- CTP + 1,2-diisotetradecanoyl-sn-glycerol 3-phosphate <-> PPi + CDP-1,2-diisotetradecanoylglycerol in the cytosol. isotetradecanoyl-phosphatidate cytidylyltransferase (EC 2.7.7.41), no gene assigned.
- Glycerol-3-phosphate + CDP-1,2-diisotetradecanoylglycerol -> CMP + Diisotetradecanoylphosphatidylglycerophosphate in the cytosol. isotetradecanoyl-CDPdiacylglycerol:sn-glycerol-3-phosphate 3-phosphatidyltransferase (EC 2.7.8.5), no gene assigned.
- H2O + Diisotetradecanoylphosphatidylglycerophosphate -> Phosphate + H+ + Diisotetradecanoylphosphatidylglycerol in the cytosol. isotetradecanoyl-Phosphatidylglycerophosphate phosphohydrolase (EC 3.1.3.27), no gene assigned.
- CTP + 1,2-diisopentadecanoyl-sn-glycerol 3-phosphate <-> PPi + CDP-1,2-diisopentadecanoylglycerol in the cytosol. isopentadecanoyl-phosphatidate cytidylyltransferase (EC 2.7.7.41), no gene assigned.
- Glycerol-3-phosphate + CDP-1,2-diisopentadecanoylglycerol -> CMP + Diisopentadecanoylphosphatidylglycerophosphate in the cytosol. isopentadecanoyl-CDPdiacylglycerol:sn-glycerol-3-phosphate 3-phosphatidyltransferase (EC 2.7.8.5), no gene assigned.
- H2O + Diisopentadecanoylphosphatidylglycerophosphate -> Phosphate + H+ + Diisopentadecanoylphosphatidylglycerol in the cytosol. isopentadecanoyl-Phosphatidylglycerophosphate phosphohydrolase (EC 3.1.3.27), no gene assigned.
- CTP + 1,2-dianteisopentadecanoyl-sn-glycerol 3-phosphate <-> PPi + CDP-1,2-dianteisopentadecanoylglycerol in the cytosol. anteisopentadecanoyl-phosphatidate cytidylyltransferase (EC 2.7.7.41), no gene assigned.
- Glycerol-3-phosphate + CDP-1,2-dianteisopentadecanoylglycerol -> CMP + Dianteisopentadecanoylphosphatidylglycerophosphate in the cytosol. anteisopentadecanoyl-CDPdiacylglycerol:sn-glycerol-3-phosphate 3-phosphatidyltransferase (EC 2.7.8.5), no gene assigned.
- H2O + Dianteisopentadecanoylphosphatidylglycerophosphate -> Phosphate + H+ + Dianteisopentadecanoylphosphatidylglycerol in the cytosol. anteisopentadecanoyl-Phosphatidylglycerophosphate phosphohydrolase (EC 3.1.3.27), no gene assigned.
- CTP + 1,2-diisohexadecanoyl-sn-glycerol 3-phosphate <-> PPi + CDP-1,2-diisohexadecanoylglycerol in the cytosol. isohexadecanoyl-phosphatidate cytidylyltransferase (EC 2.7.7.41), no gene assigned.
- Glycerol-3-phosphate + CDP-1,2-diisohexadecanoylglycerol -> CMP + Diisohexadecanoylphosphatidylglycerophosphate in the cytosol. isohexadecanoyl-CDPdiacylglycerol:sn-glycerol-3-phosphate 3-phosphatidyltransferase (EC 2.7.8.5), no gene assigned.
- H2O + Diisohexadecanoylphosphatidylglycerophosphate -> Phosphate + H+ + Diisohexadecanoylphosphatidylglycerol in the cytosol. isohexadecanoyl-Phosphatidylglycerophosphate phosphohydrolase (EC 3.1.3.27), no gene assigned.
- D-glucose-6-phosphate <-> D-fructose-6-phosphate in the cytosol. D-Glucose-6-phosphate ketol-isomerase (EC 5.3.1.9), no gene assigned.
- NADP + trans-1,2-Dihydrobenzene-1,2-diol -> NADPH + H+ + Catechol in the cytosol. trans-1,2-dihydrobenzene-1,2-diol:NADP+ oxidoreductase (EC 1.3.1.20), no gene assigned.
- Inositol 1-phosphate <-> D-glucose-6-phosphate in the cytosol. 1L-myo-Inositol-1-phosphate lyase (isomerizing) (EC 5.5.1.4), no gene assigned.
- 5-10-Methylenetetrahydrofolate + FADH2 <-> FAD + 5-Methyltetrahydrofolate in the cytosol. 5-Methyltetrahyfrofolate:(acceptor) oxidoreductase (EC 1.5.1.20, 1.7.99.5), no gene assigned.
- H2O + S-Ribosylhomocysteine -> D-Ribose + Homocysteine in the cytosol. S-(5-deoxy-D-ribos-5-yl)-L-homocysteine homocysteine-lyase (EC 4.4.1.21), no gene assigned.
- Citrate <-> Isocitrate in the cytosol. citrate hydro-lyase (EC 4.2.1.3), no gene assigned.
- NADH + H+ + 2-Butenoate -> NAD + Butyrate in the cytosol. butanoate:NAD+ delta2-oxidoreductase (EC 1.3.1.31), no gene assigned.
- NADH + H+ + 3-Oxo-2-methylpropanoate -> NAD + 3-Hydroxyisobutyrate in the cytosol. 3-Hydroxy-2-methylpropanoate:NAD+ oxidoreductase (EC 1.1.1.31, 1.1.1.35), no gene assigned.
- H2O + Pyrimidine 5'-nucleotide -> 3 H+ + ribose-5-phosphate + Pyrimidine in the cytosol. Pyrimidine-5'-nucleotide phosphoribo(deoxyribo)hydrolase (EC 3.2.2.10), no gene assigned.
- Phosphate + H+ + Nebularine <-> Purine + Ribose 1-phosphate in the cytosol. Purine nucleoside:orthophosphate ribosyltransferase (EC 2.4.2.1), no gene assigned.
- H2O + 3-Lysolecithin -> Carboxylic acid + H+ + Glycerophosphocholine in the cytosol. 2-Acyl-sn-glycero-3-phosphocholine acylhydrolase (EC 3.1.1.5), no gene assigned.
- H2O + D-O-Phosphoserine -> Phosphate + H+ + D-Serine in the cytosol. D-O-Phosphoserine phosphohydrolase (EC 3.1.3.3), no gene assigned.
- dTDPglucose <-> dTDP-galactose in the cytosol. dTDPglucose 4-epimerase (EC 5.1.3.2), no gene assigned.
- (2R,3S)-2,3-Dimethylmalate <-> H2O + Dimethylmaleic acid in the cytosol. (2R,3S)-2,3-dimethylmalate hydro-lyase (dimethylmaleate-forming) (EC 4.2.1.85), no gene assigned.
- H2O + N-Acetylmuramoyl-Ala <-> L-Alanine + N-Acetyl-D-muramoate in the cytosol. N-Acetylmuramoyl-Ala amidohydrolase (EC 3.5.1.28), no gene assigned.
- L-Alanine + GSH <-> Cys-Gly + 5-L-Glutamyl-L-alanine in the cytosol. g-glutamyltransferase (EC 2.3.2.2), no gene assigned.
- H2O + N-Acetylmuramoyl-Ala <-> L-Alanine + N-Acetylmuramate in the cytosol. N-Acetylmuramoyl-Ala amidohydrolase (EC 3.5.1.28), no gene assigned.
- H2O + Globoside -> N-Acetyl-D-chondrosamine + Trihexosylceramide in the cytosol. Trihexosylceramide N-acetylhexosaminohydrolase (EC 3.2.1.52), no gene assigned.
- 3-Phospho-D-erythronate <-> H2O + Phosphoenol-4-deoxy-3-tetrulosonate in the cytosol. 3-Phospho-D-erythronate hydro-lyase (EC 4.2.1.11), no gene assigned.
- NADP + Phosphate + L-Glutamate1-semialdehyde <-> NADPH + L-Glutamyl 1-phosphate in the cytosol. (S)-4-Amino-5-oxopentanoate:NADP+ 5-oxidoreductase (EC 1.2.1.41), no gene assigned.
- H2O + Glycodeoxycholate <-> Glycine + Deoxycholate in the cytosol. Glycodeoxycholate amidohydrolase (EC 3.5.1.24), no gene assigned.
- Glycine + Succinyl-CoA <-> CoA + 2-Amino-3-oxoadipate in the cytosol. Succinyl-CoA:glycine C-succinyl-transferase(decarboxylating) (EC 2.3.1.37), no gene assigned.
- H+ + 2-Amino-3-oxoadipate -> CO2 + 5-Aminolevulinate in the cytosol. Succinyl-CoA:glycine C-succinyl-transferase(decarboxylating) (EC 2.3.1.37), no gene assigned.
- H2O + Taurodeoxycholate <-> Taurine + Deoxycholate in the cytosol. Taurodeoxycholate amidohydrolase (EC 3.5.1.24), no gene assigned.
- H2O + 1-Alkenylglycerophosphocholine -> H+ + Glycerophosphocholine + Alkenate in the cytosol. 1-(1-Alkenyl)-sn-glycero-3-phosphocholine acylhydrolase (EC 3.1.1.5), no gene assigned.
- H2O + ATP + Selenomethionine <-> Phosphate + PPi + Se-Adenosylselenomethionine in the cytosol. ATP:L-methione S-adenosyltransferase (EC 2.5.1.6), no gene assigned.
- NADPH + H+ + GDP-4-oxo-L-rhamnose -> NADP + GDP-L-rhamnose in the cytosol. dTDP-6-deoxy-L-mannose:NADP+ 4-oxidoreductase (EC 1.1.1.133), no gene assigned.
- NAD + 5beta-Cholestane-3alpha,7alpha,26-triol <-> NADH + H+ + 3alpha,7alpha-Dihydroxy-5beta-cholestan-26-al in the cytosol. rxn03282 (EC 1.1.1.1), no gene assigned.
- H2O + NAD + 3alpha,7alpha-Dihydroxy-5beta-cholestan-26-al -> NADH + 2 H+ + 3alpha,7alpha-Dihydroxy-5beta-cholestanate in the cytosol. 3alpha,7alpha-Dihydroxy-5beta-cholestan-26-al:NAD+ oxidoreductase (EC 1.2.1.3), no gene assigned.
- H2O + Se-Adenosylselenohomocysteine <-> Adenosine + Selenohomocysteine in the cytosol. Se-Adenosylselenohomocysteine hydrolase (EC 3.3.1.1), no gene assigned.
- ATP + NH3 + Undecaprenyl-diphospho-N-acetylmuramoyl--N-acetylglucosamine-L-ala-D-glu-meso-2-6-diaminopimeloyl-D-ala-D-ala -> ADP + Phosphate + H+ + Undecaprenyl-diphospho-N-acetylmuramoyl-(N-acetylglucosamine)-L-alanyl-D-glutaminyl-meso-2,6-diaminopimeloyl-D-alanyl-D-alanine in the cytosol. Undecaprenyl-diphospho-N-acetylmuramoyl-(N-acetylglucosamine)- (EC 6.3.1.2), no gene assigned.
- H2O + GQ1 -> Neu5Ac + GT1b in the cytosol. Acylneuraminyl hydrolase (EC 3.2.1.18), no gene assigned.
- H2O + GT1b -> Neu5Ac + GD1b in the cytosol. rxn03467 (EC 3.2.1.18), no gene assigned.
- trans-3-Chloro-2-propene-1-ol -> 2 H+ + 3-Chloroallyl aldehyde in the cytosol. rxn03548 (EC 1.1.1.1), no gene assigned.
- cis-3-Chloro-2-propene-1-ol -> 2 H+ + 3-Chloroallyl aldehyde in the cytosol. rxn03549 (EC 1.1.1.1), no gene assigned.
- Isopentenyldiphosphate + all-trans-Hexaprenyl diphosphate -> PPi + all-trans-Heptaprenyl diphosphate in the cytosol. trans-hexaprenyltranstransferase (EC 2.5.1.30), no gene assigned.
- Undecaprenylphosphate + UDP-N-acetylmuramoyl-L-alanyl-D-glutamyl-L-lysyl-D-alanyl-D-alanine <-> UMP + N-acetylmuramoyl-L-alanyl-D-glutamyl-L-lysyl-D-alanyl-D-alanine-diphosphoundecaprenol in the cytosol. UDPMurAc(oyl-L-Ala-D-gamma-Glu-L-Lys-D-Ala-D-Ala):undecaprenyl- (EC 2.7.8.13), no gene assigned.
- UDP-N-acetylglucosamine + N-acetylmuramoyl-L-alanyl-D-glutamyl-L-lysyl-D-alanyl-D-alanine-diphosphoundecaprenol <-> UDP + Undecaprenyl-diphospho-N-acetylmuramoyl-(N-acetylglucosamine)-L-alanyl-D-glutamyl-L-lysyl-D-alanyl-D-alanine in the cytosol. UDP-N-acetylglucosamine-N-acetylmuramyl-(pentapeptide)pyrophosphoryl-undecaprenol N-acetylglucosamine transferase (EC 2.4.1.227), no gene assigned.
- ATP + NH3 + Undecaprenyl-diphospho-N-acetylmuramoyl-(N-acetylglucosamine)-L-alanyl-D-glutamyl-L-lysyl-D-alanyl-D-alanine -> ADP + Phosphate + H+ + Undecaprenyl-diphospho-N-acetylmuramoyl-(N-acetylglucosamine)-L-alanyl-D-glutaminyl-L-lysyl-D-alanyl-D-alanine in the cytosol. Undecaprenyl-diphospho-N-acetylmuramoyl-(N-acetylglucosamine)- (EC 6.3.1.2), no gene assigned.
- ATP + DKH <-> ADP + DKHP in the cytosol. ATP:5-dehydro-2-deoxy-D-gluconate 6-phosphotransferase (EC 2.7.1.92), no gene assigned.
- Isopentenyldiphosphate + all trans Decaprenyl diphosphate -> PPi + Bactoprenyl diphosphate in the cytosol. di-trans,poly-cis-decaprenyl-diphosphate:isopentenyl-diphosphate (EC 2.5.1.31), no gene assigned.
- Undecaprenyl-diphospho-N-acetylmuramoyl--N-acetylglucosamine-L-ala-D-glu-meso-2-6-diaminopimeloyl-D-ala-D-ala + two linked disacharide pentapeptide murein units (uncrosslinked, middle of chain) <-> Bactoprenyl diphosphate + three linked disacharide pentapeptide murein units (uncrosslinked, middle of chain) in the cytosol. murein polymerizing transglycosylase 2 (three linked units), no gene assigned.
- three linked disacharide pentapeptide murein units (uncrosslinked, middle of chain) <-> 2 D-Alanine + three disacharide linked murein units (pentapeptide crosslinked tetrapeptide (A2pm->D-ala) tetrapeptide corsslinked tetrapeptide (A2pm->D-ala)) (middle of chain) in the cytosol. murein crosslinking transpeptidase 1A:(A2pm->D-ala) (periplasm), no gene assigned.
- H2O + two disacharide linked murein units, pentapeptide crosslinked tetrapeptide (A2pm->D-ala) (middle of chain) <-> D-Alanine + two disacharide linked murein units, tetrapeptide corsslinked tetrapeptide (A2pm->D-ala) (middle of chain) in the cytosol. murein D,D-carboxypeptidase (murein5px4p) (periplasm) (EC 3.4.16.4), no gene assigned.
- H2O + three disacharide linked murein units (pentapeptide crosslinked tetrapeptide (A2pm->D-ala) tetrapeptide corsslinked tetrapeptide (A2pm->D-ala)) (middle of chain) <-> D-Alanine + three disacharide linked murein units (tetrapeptide crosslinked tetrapeptide (A2pm->D-ala) & tetrapeptide corsslinked tetrapeptide (A2pm->D-ala)) (middle of chain) in the cytosol. murein D,D-carboxypeptidase (murein5px4px4p) (periplasm) (EC 3.4.16.4), no gene assigned.
- H2O + two linked disacharide pentapeptide murein units (uncrosslinked, middle of chain) <-> D-Alanine + two linked disacharide pentapeptide and tetrapeptide murein units (uncrosslinked, middle of chain) in the cytosol. murein D,D-carboxypeptidase (murein5p5p) (periplasm) (EC 3.4.16.4), no gene assigned.
- H2O + two linked disacharide pentapeptide and tetrapeptide murein units (uncrosslinked, middle of chain) <-> D-Alanine + two linked disacharide tetrapeptide murein units (uncrosslinked, middle of chain) in the cytosol. murein D,D-carboxypeptidase (murein5p4p) (periplasm) (EC 3.4.16.4), no gene assigned.
- H2O + two linked disacharide pentapeptide and tripeptide murein units (uncrosslinked, middle of chain) <-> D-Alanine + two linked disacharide tetrapeptide and tripeptide murein units (uncrosslinked, middle of chain) in the cytosol. murein D,D-carboxypeptidase (murein5p3p) (periplasm) (EC 3.4.16.4), no gene assigned.
- H2O + two linked disacharide tetrapeptide murein units (uncrosslinked, middle of chain) <-> D-Alanine + two linked disacharide tetrapeptide and tripeptide murein units (uncrosslinked, middle of chain) in the cytosol. murein L,D-carboxypeptidase (murein4p4p) (periplasm) (EC 3.4.17.13), no gene assigned.
- H2O + two linked disacharide tetrapeptide and tripeptide murein units (uncrosslinked, middle of chain) <-> D-Alanine + two linked disacharide tripeptide murein units (uncrosslinked, middle of chain) in the cytosol. murein L,D-carboxypeptidase (murein4p3p) (periplasm) (EC 3.4.17.13), no gene assigned.
- 45 ATP + 45 D-Alanine + Prenol-45n teichoic acid -> 45 PPi + 45 AMP + Prenol-45n teichoic acid-alanine substituted in the cytosol. D-alanine-poly(phosphoribitol) ligase (EC 6.1.1.13), no gene assigned.
- H2O + two disacharide linked murein units, pentapeptide crosslinked tetrapeptide (A2pm->D-ala) (middle of chain) <-> two linked disacharide pentapeptide and tetrapeptide murein units (uncrosslinked, middle of chain) in the cytosol. murein D,D-endopeptidase (murein5px4p) (periplasm), no gene assigned.
- 10 NADPH + 14 H+ + 5 Malonyl-CoA + Isobutyryl-CoA -> 4 H2O + 10 NADP + 6 CoA + 5 CO2 + fa1 in the cytosol. KAS1 (EC 2.3.1.41), no gene assigned.
- 12 NADPH + 17 H+ + 6 Malonyl-CoA + Isovaleryl-CoA -> 5 H2O + 12 NADP + 7 CoA + 6 CO2 + fa11 in the cytosol. KAS11 (EC 2.3.1.41), no gene assigned.
- 12 NADPH + 17 H+ + 6 Malonyl-CoA + 2-Methylbutyryl-CoA -> 5 H2O + 12 NADP + 7 CoA + 6 CO2 + fa12 in the cytosol. KAS12 (EC 2.3.1.41), no gene assigned.
- 10 NADPH + 14 H+ + 5 Malonyl-CoA + Isovaleryl-CoA -> 4 H2O + 10 NADP + 6 CoA + 5 CO2 + fa3 in the cytosol. KAS3 (EC 2.3.1.41), no gene assigned.
- 10 NADPH + 14 H+ + 5 Malonyl-CoA + 2-Methylbutyryl-CoA -> 4 H2O + 10 NADP + 6 CoA + 5 CO2 + fa4 in the cytosol. KAS4 (EC 2.3.1.41), no gene assigned.
- 12 NADPH + 17 H+ + 6 Malonyl-CoA + Isobutyryl-CoA -> 5 H2O + 12 NADP + 7 CoA + 6 CO2 + fa6 in the cytosol. KAS6 (EC 2.3.1.41), no gene assigned.
- CoA + Myristoyl-ACP <-> Myristoyl-CoA + ACP in the cytosol. tetradecanoyl-ACP:[acyl-carrier-protein] transferase (EC 2.3.1.1), no gene assigned.
- Glycerol-3-phosphate + 0.1 Palmitoyl-CoA + 0.03 strcoa + 0.03 Myristoyl-CoA + 0.07 fa11coa + 0.17 fa12coa + 0.01 fa1coa + 0.2 fa3coa + 0.34 fa4coa + 0.05 fa6coa <-> CoA + 0.01 1ag3p_BS in the cytosol. G3POA_BS (EC 2.3.1.15), no gene assigned.
- Glycerol-3-phosphate + 0.1 Palmitoyl-CoA + 0.03 strcoa + 0.03 Myristoyl-CoA + 0.07 Iso-C17:0 CoA + 0.17 Anteiso-C17:0 CoA + 0.01 Iso-C14:0 CoA + 0.2 Iso-C15:0 CoA + 0.34 Anteiso-C15:0 CoA + 0.05 Iso-C16:0 CoA <-> CoA + 0.01 1ag3p_BS in the cytosol. glycerol-3-phosphate O-acyltransferase (EC 2.3.1.15), no gene assigned.
- Glycerol-3-phosphate + Myristoyl-CoA -> CoA + 1-tetradecanoyl-sn-glycerol 3-phosphate in the cytosol. myristoyl-glycerol-3-phosphate O-acyltransferase (EC 2.3.1.15), no gene assigned.
- Myristoyl-ACP + 1-tetradecanoyl-sn-glycerol 3-phosphate -> ACP + 1,2-ditetradecanoyl-sn-glycerol 3-phosphate in the cytosol. 1-tetradecanoyl-sn-glycerol 3-phosphate O-acyltransferase (n-C14:0) (EC 2.3.1.51), no gene assigned.
- Tetradecenoyl-ACP + 1-tetradec-7-enoyl-sn-glycerol 3-phosphate <-> ACP + 1,2-ditetradec-7-enoyl-sn-glycerol 3-phosphate in the cytosol. 1-tetradec-7-enoyl-sn-glycerol 3-phosphate O-acyltransferase (n-C14:1) (EC 2.3.1.51), no gene assigned.
- Octadecenoyl-ACP + 1-octadec-11-enoyl-sn-glycerol 3-phosphate <-> ACP + 1,2-dioctadec-11-enoyl-sn-glycerol 3-phosphate in the cytosol. 1-octadec-7-enoyl-sn-glycerol 3-phosphate O-acyltransferase (n-C18:1) (EC 2.3.1.51), no gene assigned.
- Glycerol-3-phosphate + Tetradecenoyl-ACP <-> ACP + 1-tetradec-7-enoyl-sn-glycerol 3-phosphate in the cytosol. glycerol-3-phosphate acyltransferase (C14:1) (EC 2.3.1.15), no gene assigned.
- Glycerol-3-phosphate + Octadecenoyl-ACP <-> ACP + 1-octadec-11-enoyl-sn-glycerol 3-phosphate in the cytosol. glycerol-3-phosphate acyltransferase (C18:1) (EC 2.3.1.15), no gene assigned.
- 6 NADPH + 9 H+ + 3 Malonyl-acyl-carrierprotein- + Iso-C7:0 ACP <-> 3 H2O + 6 NADP + 3 CO2 + 3 ACP + Iso-C13:0 ACP in the cytosol. b-ketoacyl synthetase (Iso-C13:0) (EC 2.3.1.41), no gene assigned.
- 8 NADPH + 12 H+ + 4 Malonyl-acyl-carrierprotein- + Iso-C6:0 ACP <-> 4 H2O + 8 NADP + 4 CO2 + 4 ACP + Iso-C14:0 ACP in the cytosol. b-ketoacyl synthetase (Iso-C14:0) (EC 2.3.1.41), no gene assigned.
- 8 NADPH + 12 H+ + 4 Malonyl-acyl-carrierprotein- + Iso-C7:0 ACP <-> 4 H2O + 8 NADP + 4 CO2 + 4 ACP + iso-C15:0 ACP in the cytosol. b-ketoacyl synthetase (Iso-C15:0) (EC 2.3.1.41), no gene assigned.
- 10 NADPH + 15 H+ + 5 Malonyl-acyl-carrierprotein- + Fatty Acid (n-C5:0 ACP) <-> 5 H2O + 10 NADP + 5 CO2 + 5 ACP + pentadecanoyl-ACP (n-C15:0ACP) in the cytosol. b-ketoacyl synthetase (C15:0) (EC 2.3.1.41), no gene assigned.
- 10 NADPH + 15 H+ + 5 Malonyl-acyl-carrierprotein- + Iso-C6:0 ACP <-> 5 H2O + 10 NADP + 5 CO2 + 5 ACP + Iso-C16:0 ACP in the cytosol. b-ketoacyl synthetase (Iso-C16:0) (EC 2.3.1.41), no gene assigned.
- 10 NADPH + 15 H+ + 5 Malonyl-acyl-carrierprotein- + Iso-C7:0 ACP <-> 5 H2O + 10 NADP + 5 CO2 + 5 ACP + Iso-C17:0 ACP in the cytosol. b-ketoacyl synthetase (Iso-C17:0) (EC 2.3.1.41), no gene assigned.
- 12 NADPH + 18 H+ + 6 Malonyl-acyl-carrierprotein- + Fatty Acid (n-C5:0 ACP) <-> 6 H2O + 12 NADP + 6 CO2 + 6 ACP + heptadecanoyl-ACP (n-C17:0ACP) in the cytosol. b-ketoacyl synthetase (C17:0) (EC 2.3.1.41), no gene assigned.